Cobalamin transport and metabolism - Formosa sp. Hel1_33_131
KEGG pathway for04980
Organism: Formosa sp. Hel1_33_131 (Prokaryotes > Bacteria > Bacteroidota > Formosa)
Projected from a reference pathway through KEGG orthologs, so not all of it need apply to this organism.
Class: Organismal Systems > Digestive system

## Interactions and regulation (reference wiring, genes placed by orthology)
FORMB_02150 [MMAB] activates Cob(II)alamin by binding.
Cobamide coenzyme activates mutA/mutB.
Cobamide coenzyme binds FORMB_02300 [MMAA].
FORMB_02300 [MMAA] binds mutA/mutB.

## Genes
FORMB_02150: cob(I)yrinic acid a c-diamide adenosyltransferase [K00798; EC 2.5.1.17]
FORMB_02300: protein kinase [K07588; EC 3.6.5.-]
mutA (FORMB_01470): methylmalonyl-CoA mutase small subunit [K01847; EC 5.4.99.2]
mutB (FORMB_01480): methylmalonyl-CoA mutase large subunit [K01847; EC 5.4.99.2]
FORMB_16040: 5-methyltetrahydrofolate-homocysteine methyltransferase [K00548; EC 2.1.1.13]
FORMB_16050: methionine synthase [K00548; EC 2.1.1.13]
